One subsystem of 1852367.3 (emmamglass/ProbioticsAndWomensHealth), a genome-scale metabolic model of Ihubacter massiliensis: 9 reactions and 12 genes.
The model file names no subsystems; reactions are grouped by the subsystem or pathway that their identifiers have in BiGG, VMH, KEGG or MetaCyc, so a group may be only a fragment of its pathway.
The model names genes by KEGG entries, such as anr:Ana3638_22855. These are probably homologs, not this organism's own genes.

1. L-Fuculose-1-Phosphate Lactaldehyde-Lyase, EC 4.1.2.17
   L-Fuculose1-phosphate ⇌ Glycerone-phosphate + L-Lactaldehyde  (cytosol)
   Genes: anr:Ana3638_22855

2. D-Fructose 1-phosphate D-glyceraldehyde-3-phosphate-lyase, EC 4.1.2.13
   D-fructose-1-phosphate ⇌ Glycerone-phosphate + D-Glyceraldehyde  (cytosol)
   Genes: amij:EQM06_09820

3. D-Allose-6-Phosphate Aldose-Ketose-Isomerase, EC 5.3.1.-
   D-Allose 6-phosphate ⇌ Allulose 6-phosphate  (cytosol)
   Genes: amic:Ami3637_06135

4. Fructose-1-Phosphate Kinase, EC 2.7.1.56
   D-fructose-1-phosphate + ATP ⇌ ADP + H+ + D-fructose-1,6-bisphosphate  (cytosol)
   Genes: ehl:EHLA_0330

5. beta-D-Fructan fructohydrolase, EC 3.2.1.80
   Levan + H2O ⇌ D-Fructose  (cytosol)
   Genes: pri:PRIO_1686

6. D-Glucitol:NAD+ 2-oxidoreductase, EC 1.1.1.124, 1.1.1.138, 1.1.1.14
   Sorbitol + NAD ⇌ NADH + H+ + D-Fructose  (cytosol)
   Genes: clb:Clo1100_3082 or ttf:THTE_3976 or vni:VIBNI_A0489 or ega:AL523_08085

7. Protein-N(pai)-phosphohistidine:sugar N(pai)-phosphotransferase, EC 2.7.1.69
   beta-D-Mannose + Protein N-pros-phosphohistidine ⇌ D-mannose-6-phosphate + Protein histidine  (cytosol)
   Genes: lzh:D1B17_12095

8. D-Mannose 6-phosphate 1,6-phosphomutase, EC 5.4.2.8
   D-Mannose1-phosphate ⇌ D-mannose-6-phosphate  (cytosol)
   Genes: lmf:LMOf2365_1901

9. Mannose-1-Phosphate Guanylyltransferase, EC 2.7.7.13
   GTP + D-Mannose1-phosphate → PPi + GDP-mannose  (cytosol)
   Genes: ful:C4N20_04100

Genes: anr:Ana3638_22855, amic:Ami3637_06135, ehl:EHLA_0330, pri:PRIO_1686, clb:Clo1100_3082, ttf:THTE_3976, vni:VIBNI_A0489, ega:AL523_08085, lzh:D1B17_12095, lmf:LMOf2365_1901, ful:C4N20_04100, amij:EQM06_09820

Subsystem: Fructose and mannose metabolism